A KEGG organism pathway
Organism: Bacillus kandeliae (Prokaryotes > Bacteria > Bacilli > Bacillus)
Projected from a reference pathway through KEGG orthologs, so not all of it need apply to this organism.
Only part of this genome's gene assignments is listed here.

## Reaction sequence 1 (genes listed for only part of it)
1. 5-Phospho-alpha-D-ribose 1-diphosphate + L-Glutamine => 5-Phosphoribosylamine. 5-Phosphoribosylamine + Diphosphate + L-Glutamate <=> L-Glutamine + 5-Phospho-alpha-D-ribose 1-diphosphate + H2O (R01072, EC 2.4.2.14). Catalysed by amidophosphoribosyltransferase: purF (WDJ61_02680).
2. 5-Phosphoribosylamine => 5'-Phosphoribosylglycinamide. ATP + 5-Phosphoribosylamine + Glycine <=> ADP + Orthophosphate + 5'-Phosphoribosylglycinamide (R04144, EC 6.3.4.13). Catalysed by phosphoribosylamine---glycine ligase: purD (WDJ61_02700).
3. 5'-Phosphoribosylglycinamide => 5'-Phosphoribosyl-N-formylglycinamide. 10-Formyltetrahydrofolate + 5'-Phosphoribosylglycinamide <=> Tetrahydrofolate + 5'-Phosphoribosyl-N-formylglycinamide (R04325, EC 2.1.2.2). Catalysed by phosphoribosylglycinamide formyltransferase 1: purN (WDJ61_02690).
4. 5'-Phosphoribosyl-N-formylglycinamide => 2-(Formamido)-N1-(5'-phosphoribosyl)acetamidine. ATP + 5'-Phosphoribosyl-N-formylglycinamide + L-Glutamine + H2O <=> ADP + Orthophosphate + 2-(Formamido)-N1-(5'-phosphoribosyl)acetamidine + L-Glutamate (R04463, EC 6.3.5.3). Catalysed by phosphoribosylformylglycinamidine synthase subunit PurS: purS (WDJ61_02665); phosphoribosylformylglycinamidine synthase subunit PurQ / glutaminase: purQ (WDJ61_02670); phosphoribosylformylglycinamidine synthase subunit PurL: purL (WDJ61_02675).
5. 2-(Formamido)-N1-(5'-phosphoribosyl)acetamidine => Aminoimidazole ribotide. ATP + 2-(Formamido)-N1-(5'-phosphoribosyl)acetamidine <=> ADP + Orthophosphate + Aminoimidazole ribotide (R04208, EC 6.3.3.1). Catalysed by phosphoribosylformylglycinamidine cyclo-ligase: purM (WDJ61_02685).
6. Aminoimidazole ribotide => 5-Carboxyamino-1-(5-phospho-D-ribosyl)imidazole. ATP + Aminoimidazole ribotide + HCO3- <=> ADP + Orthophosphate + 5-Carboxyamino-1-(5-phospho-D-ribosyl)imidazole (R07404, EC 6.3.4.18). Catalysed by 5-(carboxyamino)imidazole ribonucleotide synthase: purK (WDJ61_02650).
7. 5-Carboxyamino-1-(5-phospho-D-ribosyl)imidazole <=> 1-(5-Phospho-D-ribosyl)-5-amino-4-imidazolecarboxylate (R07405, EC 5.4.99.18). Catalysed by 5-(carboxyamino)imidazole ribonucleotide mutase: purE (WDJ61_02645).
8. 1-(5-Phospho-D-ribosyl)-5-amino-4-imidazolecarboxylate <=> 1-(5'-Phosphoribosyl)-5-amino-4-(N-succinocarboxamide)-imidazole. Reaction R04591.
9. 1-(5'-Phosphoribosyl)-5-amino-4-(N-succinocarboxamide)-imidazole <=> 1-(5'-Phosphoribosyl)-5-amino-4-imidazolecarboxamide. 1-(5'-Phosphoribosyl)-5-amino-4-(N-succinocarboxamide)-imidazole <=> Fumarate + 1-(5'-Phosphoribosyl)-5-amino-4-imidazolecarboxamide (R04559, EC 4.3.2.2). Catalysed by adenylosuccinate lyase: purB (WDJ61_02655).
10. 1-(5'-Phosphoribosyl)-5-amino-4-imidazolecarboxamide => 1-(5'-Phosphoribosyl)-5-formamido-4-imidazolecarboxamide. 10-Formyltetrahydrofolate + 1-(5'-Phosphoribosyl)-5-amino-4-imidazolecarboxamide <=> Tetrahydrofolate + 1-(5'-Phosphoribosyl)-5-formamido-4-imidazolecarboxamide (R04560, EC 2.1.2.3). Catalysed by phosphoribosylaminoimidazolecarboxamide formyltransferase / IMP cyclohydrolase: purH (WDJ61_02695).
11. 1-(5'-Phosphoribosyl)-5-formamido-4-imidazolecarboxamide <=> IMP. IMP + H2O <=> 1-(5'-Phosphoribosyl)-5-formamido-4-imidazolecarboxamide (R01127, EC 3.5.4.10). Catalysed by phosphoribosylaminoimidazolecarboxamide formyltransferase / IMP cyclohydrolase: purH.

## Reaction sequence 2
1. IMP => Xanthosine 5'-phosphate. IMP + NAD+ + H2O <=> Xanthosine 5'-phosphate + NADH + H+ (R01130, EC 1.1.1.205). Catalysed by IMP dehydrogenase: guaB (WDJ61_00085).
2. Xanthosine 5'-phosphate => GMP. ATP + Xanthosine 5'-phosphate + Ammonia <=> AMP + Diphosphate + GMP (R01230, EC 6.3.5.2). Catalysed by GMP synthase (glutamine-hydrolysing): guaA (WDJ61_02610). Alternatively: ATP + Xanthosine 5'-phosphate + L-Glutamine + H2O <=> AMP + Diphosphate + GMP + L-Glutamate (R01231, EC 6.3.5.2). Catalysed by GMP synthase (glutamine-hydrolysing): guaA.
3. GMP <=> GDP. ATP + GMP <=> ADP + GDP (R00332, EC 2.7.4.8). Catalysed by guanylate kinase: gmk (WDJ61_06545).
4. GDP <=> GTP. ATP + GDP <=> ADP + GTP (R00330, EC 2.7.4.6). Catalysed by nucleoside-diphosphate kinase: ndk (WDJ61_11110).

## Reaction sequence 3 (genes listed for only part of it)
1. IMP => N6-(1,2-Dicarboxyethyl)-AMP. Reaction R01135.
2. N6-(1,2-Dicarboxyethyl)-AMP => AMP. N6-(1,2-Dicarboxyethyl)-AMP <=> Fumarate + AMP (R01083, EC 4.3.2.2). Catalysed by adenylosuccinate lyase: purB.
3. AMP <=> ADP. Reaction R00127 or R00333.
4. ADP <=> ATP. ATP + NDP <=> ADP + Nucleoside triphosphate (R00331, EC 2.7.4.6). Catalysed by nucleoside-diphosphate kinase: ndk.

## Further reactions
* Adenosine => Inosine. Adenosine + H2O <=> Inosine + Ammonia (R01560, EC 3.5.4.4). Catalysed by adenosine deaminase: add (WDJ61_08950); purine-nucleoside/S-methyl-5'-thioadenosine phosphorylase / adenosine deaminase: pgeF (WDJ61_06435).
* Inosine <=> Hypoxanthine. Inosine + Orthophosphate <=> Hypoxanthine + alpha-D-Ribose 1-phosphate (R01863, EC 2.4.2.1). Catalysed by purine-nucleoside phosphorylase: WDJ61_11765; purine-nucleoside phosphorylase: deoD (WDJ61_10545); purine-nucleoside/S-methyl-5'-thioadenosine phosphorylase / adenosine deaminase: pgeF.
* Guanosine <=> Guanine. Guanosine + Orthophosphate <=> Guanine + alpha-D-Ribose 1-phosphate (R02147, EC 2.4.2.1). Catalysed by purine-nucleoside phosphorylase: WDJ61_11765; purine-nucleoside phosphorylase: deoD; purine-nucleoside/S-methyl-5'-thioadenosine phosphorylase / adenosine deaminase: pgeF.
* 1-(5'-Phosphoribosyl)-5-amino-4-imidazolecarboxamide <=> 5-Amino-4-imidazolecarboxyamide. 1-(5'-Phosphoribosyl)-5-amino-4-imidazolecarboxamide + Diphosphate <=> 5-Amino-4-imidazolecarboxyamide + 5-Phospho-alpha-D-ribose 1-diphosphate (R04378, EC 2.4.2.7). Catalysed by adenine phosphoribosyltransferase: WDJ61_12910.
* Adenine => Hypoxanthine. Adenine + H2O <=> Hypoxanthine + Ammonia (R01244, EC 3.5.4.2). Catalysed by adenine deaminase: WDJ61_02710.
* Hypoxanthine => IMP. IMP + Diphosphate <=> Hypoxanthine + 5-Phospho-alpha-D-ribose 1-diphosphate (R01132, EC 2.4.2.8). Catalysed by hypoxanthine phosphoribosyltransferase: hpt (WDJ61_00395).
* Adenine <=> Deoxyadenosine. Deoxyadenosine + Orthophosphate <=> Adenine + 2-Deoxy-D-ribose 1-phosphate (R02557, EC 2.4.2.1). Catalysed by purine-nucleoside phosphorylase: WDJ61_11765; purine-nucleoside phosphorylase: deoD.
* dADP <=> dATP. ATP + dADP <=> ADP + dATP (R01137, EC 2.7.4.6). Catalysed by nucleoside-diphosphate kinase: ndk.
* Deoxyadenosine => Deoxyinosine. Deoxyadenosine + H2O <=> Deoxyinosine + Ammonia (R02556, EC 3.5.4.4). Catalysed by adenosine deaminase: add.
* Deoxyinosine <=> Hypoxanthine. Deoxyinosine + Orthophosphate <=> Hypoxanthine + 2-Deoxy-D-ribose 1-phosphate (R02748, EC 2.4.2.1). Catalysed by purine-nucleoside phosphorylase: WDJ61_11765; purine-nucleoside phosphorylase: deoD.
* AMP <=> Adenine. AMP + Diphosphate <=> Adenine + 5-Phospho-alpha-D-ribose 1-diphosphate (R00190, EC 2.4.2.7). Catalysed by adenine phosphoribosyltransferase: WDJ61_12910.
* Adenosine <=> Adenine. Adenosine + Orthophosphate <=> Adenine + alpha-D-Ribose 1-phosphate (R01561, EC 2.4.2.1). Catalysed by purine-nucleoside phosphorylase: WDJ61_11765; purine-nucleoside phosphorylase: deoD; purine-nucleoside/S-methyl-5'-thioadenosine phosphorylase / adenosine deaminase: pgeF.
* Xanthine => Xanthosine 5'-phosphate. Xanthosine 5'-phosphate + Diphosphate <=> Xanthine + 5-Phospho-alpha-D-ribose 1-diphosphate (R02142, EC 2.4.2.8). Catalysed by hypoxanthine phosphoribosyltransferase: hpt.
* Xanthosine <=> Xanthine. Xanthosine + Orthophosphate <=> Xanthine + alpha-D-Ribose 1-phosphate (R02297, EC 2.4.2.1). Catalysed by purine-nucleoside phosphorylase: WDJ61_11765; purine-nucleoside phosphorylase: deoD.
* GMP => IMP. IMP + Ammonia + NADP+ <=> GMP + NADPH + H+ (R01134, EC 1.7.1.7). Catalysed by GMP reductase: guaC (WDJ61_08765).
* Guanine => GMP. GMP + Diphosphate <=> Guanine + 5-Phospho-alpha-D-ribose 1-diphosphate (R01229, EC 2.4.2.8). Catalysed by hypoxanthine phosphoribosyltransferase: hpt.
* dGDP <=> dGTP. ATP + dGDP <=> ADP + dGTP (R01857, EC 2.7.4.6). Catalysed by nucleoside-diphosphate kinase: ndk.
* dGMP <=> dGDP. ATP + dGMP <=> ADP + dGDP (R02090, EC 2.7.4.8). Catalysed by guanylate kinase: gmk.
* N6-Succino-2-amino-2'-deoxyadenylate => dZMP. N6-Succino-2-amino-2'-deoxyadenylate <=> dZMP + Fumarate (R12851, EC 4.3.2.2). Catalysed by adenylosuccinate lyase: purB.
* dZMP => dZDP. dZMP + ATP <=> dZDP + ADP (R12852, EC 2.7.4.8). Catalysed by guanylate kinase: gmk.
* dZDP => dZTP. dZDP + ATP <=> dZTP + ADP (R12853, EC 2.7.4.6). Catalysed by nucleoside-diphosphate kinase: ndk.
* Deoxyguanosine <=> Guanine. Deoxyguanosine + Orthophosphate <=> Guanine + 2-Deoxy-D-ribose 1-phosphate (R01969, EC 2.4.2.1). Catalysed by purine-nucleoside phosphorylase: WDJ61_11765; purine-nucleoside phosphorylase: deoD.
* IDP <=> ITP. ATP + IDP <=> ADP + ITP (R00722, EC 2.7.4.6). Catalysed by nucleoside-diphosphate kinase: ndk.
* alpha-D-Ribose 1-phosphate <=> D-Ribose 5-phosphate (R01057, EC 5.4.2.7). Catalysed by phosphopentomutase: deoB (WDJ61_11770).
* dIDP <=> dITP. ATP + dIDP <=> ADP + dITP (R03530, EC 2.7.4.6). Catalysed by nucleoside-diphosphate kinase: ndk.
* 2',3'-Cyclic AMP => 3'-AMP. 2',3'-Cyclic AMP + H2O <=> 3'-AMP (R03537, EC 3.1.4.16). Catalysed by 2',3'-cyclic-nucleotide 2'-phosphodiesterase: WDJ61_07205.
* 2',3'-Cyclic GMP => Guanosine 3'-phosphate. 2',3'-Cyclic GMP + H2O <=> Guanosine 3'-phosphate (R05135, EC 3.1.4.16). Catalysed by 2',3'-cyclic-nucleotide 2'-phosphodiesterase: WDJ61_07205.
* Sulfate => Adenylyl sulfate. ATP + Sulfate <=> Diphosphate + Adenylyl sulfate (R00529, EC 2.7.7.4). Catalysed by sulfate adenylyltransferase: sat (WDJ61_08730).
* Adenylyl sulfate => 3'-Phosphoadenylyl sulfate. ATP + Adenylyl sulfate <=> ADP + 3'-Phosphoadenylyl sulfate (R00509, EC 2.7.1.25). Catalysed by adenylylsulfate kinase: cysC (WDJ61_08725).

The pathway described above: Purine metabolism - Bacillus kandeliae
KEGG pathway bkn00230
Class: Metabolism > Nucleotide metabolism

## Modules complete in this genome
* De novo purine biosynthesis, PRPP + glutamine => IMP (M00048)
* Adenine ribonucleotide biosynthesis, IMP => ADP,ATP (M00049)
* Guanine ribonucleotide biosynthesis, IMP => GDP,GTP (M00050)
